Complex: Predicted complex SER1-UBA1-YDR415C
Organism: Saccharomyces cerevisiae S288C
Complex Portal accession: CPX-27332

Components:
UBA1 (Ubiquitin-activating enzyme E1 1, UniProt P22515)
SER1 (Phosphoserine aminotransferase, UniProt P33330)
YDR415C (Probable aminopeptidase YDR415C, UniProt Q04033)

Evidence: machine learning method evidence used in automatic assertion (ECO:0008004)